Zfp691
Organism: Mus musculus (translated from human by orthology)
Evidence: text mining, prediction, high-throughput screens or automatic expansion of pathway diagrams; not curated as such by hand
Identifier: A2A7P4

Text-mined or predicted regulation:
1. E2f4 (Transcription factor E2F4) regulates transcription of Zfp691 [HTRIdb, PAZAR, DoRothEA confidence D; PMID 17531812]
2. Transcription factors without a cited paper, each regulates transcription of Zfp691: Cebpz, Stat5a [ReMap, DoRothEA confidence D]; Ctcf, Egr1, Ets1, Hnf4a, Stat1 [PAZAR, DoRothEA confidence D]; Fos [ENCODE-proximal, PAZAR, DoRothEA confidence D]; Irf3 [ARACNe-GTEx, ReMap, DoRothEA confidence C]; Nfya, Nfyb, Sp1 [ENCODE-proximal]